Tricarboxylic acid cycle in Natronincola ferrireducens

Class: Carbohydrate metabolism. Proteins placed by automatic annotation (unreviewed entries).

Other members. Genes: SAMN05660472_00469 (A0A1G8Y9J0)
